A KEGG organism pathway
Organism: Paracoccus albus (Prokaryotes > Bacteria > Alphaproteobacteria > Paracoccus)
Derived from the reference map by orthology, which does not show that the pathway is active here.

Reactions
- Propenoyl-CoA <=> 3-Hydroxypropionyl-CoA. 3-Hydroxypropionyl-CoA <=> Propenoyl-CoA + H2O (R03045, EC 4.2.1.17). Catalysed by 3-hydroxyacyl-CoA dehydrogenase / enoyl-CoA hydratase / 3-hydroxybutyryl-CoA epimerase: PAF20_09575.
- 3-Oxopropanoate => Acetyl-CoA. 3-Oxopropanoate + CoA + NAD+ <=> Acetyl-CoA + CO2 + NADH + H+ (R00705, EC 1.2.1.18, 1.2.1.27). Catalysed by malonate-semialdehyde dehydrogenase (acetylating) / methylmalonate-semialdehyde dehydrogenase: PAF20_11850.
- 3-Oxopropanoate => Acetyl-CoA. 3-Oxopropanoate + CoA + NADP+ <=> Acetyl-CoA + CO2 + NADPH + H+ (R00706, EC 1.2.1.18). Catalysed by malonate-semialdehyde dehydrogenase (acetylating) / methylmalonate-semialdehyde dehydrogenase: PAF20_11850.
- Propanoyl-CoA => (S)-Methylmalonyl-CoA. ATP + Propanoyl-CoA + HCO3- <=> ADP + Orthophosphate + (S)-Methylmalonyl-CoA (R01859, EC 6.4.1.3). Catalysed by acetyl-CoA/propionyl-CoA/long-chain acyl-CoA carboxylase, biotin carboxylase, biotin carboxyl carrier protein: PAF20_17210.
- Oxaloacetate + Propanoyl-CoA <=> 2-Methylcitrate. 2-Methylcitrate + CoA <=> Propanoyl-CoA + Oxaloacetate + H2O (R00931, EC 2.3.3.5). Catalysed by 2-methylcitrate synthase: prpC (PAF20_13385).
- 2-Methylcitrate => (Z)-But-2-ene-1,2,3-tricarboxylate. 2-Methylcitrate <=> (Z)-But-2-ene-1,2,3-tricarboxylate + H2O (R04424, EC 4.2.1.79). Catalysed by 2-methylcitrate dehydratase: PAF20_13390.
- (Z)-But-2-ene-1,2,3-tricarboxylate <=> (2S,3R)-3-Hydroxybutane-1,2,3-tricarboxylate. (2S,3R)-3-Hydroxybutane-1,2,3-tricarboxylate <=> (Z)-But-2-ene-1,2,3-tricarboxylate + H2O (R04425, EC 4.2.1.99). Catalysed by aconitate hydratase 2 / 2-methylisocitrate dehydratase: PAF20_14400; aconitate hydratase A / 2-methylisocitrate dehydratase: acnA (PAF20_02120).
- (2S,3R)-3-Hydroxybutane-1,2,3-tricarboxylate <=> Succinate. (2S,3R)-3-Hydroxybutane-1,2,3-tricarboxylate <=> Pyruvate + Succinate (R00409, EC 4.1.3.30). Catalysed by isocitrate/methylisocitrate lyase: PAF20_13415; methylisocitrate lyase: prpB (PAF20_13380).
- Propanoyl-CoA <=> Propionyladenylate. Propionyladenylate + CoA <=> AMP + Propanoyl-CoA (R00926, EC 6.2.1.1, 6.2.1.17). Catalysed by acetyl-CoA synthetase: PAF20_08135, acs (PAF20_09985); propionyl-CoA synthetase: PAF20_11620.
- Propionyladenylate <=> Propanoate. ATP + Propanoate <=> Diphosphate + Propionyladenylate (R01354, EC 6.2.1.1, 6.2.1.17). Catalysed by acetyl-CoA synthetase: PAF20_08135, acs; propionyl-CoA synthetase: PAF20_11620.
- Thiamin diphosphate + 2-Oxobutanoate => 2-(alpha-Hydroxypropyl)thiamine diphosphate. 2-Oxobutanoate + Thiamin diphosphate <=> 2-(alpha-Hydroxypropyl)thiamine diphosphate + CO2 (R10996, EC 1.2.4.4). Catalysed by 2-oxoisovalerate dehydrogenase E1 component: PAF20_17560.
- 2-(alpha-Hydroxypropyl)thiamine diphosphate + Enzyme N6-(lipoyl)lysine <=> Enzyme N6-(S-propyldihydrolipoyl)lysine + Thiamin diphosphate (R10997, EC 1.2.4.4). Catalysed by 2-oxoisovalerate dehydrogenase E1 component: PAF20_17560.
- Enzyme N6-(dihydrolipoyl)lysine => Enzyme N6-(lipoyl)lysine. Enzyme N6-(dihydrolipoyl)lysine + NAD+ <=> Enzyme N6-(lipoyl)lysine + NADH + H+ (R07618, EC 1.8.1.4). Catalysed by dihydrolipoyl dehydrogenase: lpdA (PAF20_07845), lpdA (PAF20_11120).
- Propanoate <=> Propanoyl phosphate. ATP + Propanoate <=> ADP + Propanoyl phosphate (R01353, EC 2.7.2.1). Catalysed by acetate kinase: PAF20_14275.
- 3-Oxopropanoate <=> beta-Alanine. L-Alanine + 3-Oxopropanoate <=> Pyruvate + beta-Alanine (R00907, EC 2.6.1.18). Catalysed by beta-alanine--pyruvate transaminase: PAF20_09870.
- beta-Alanine <=> 3-Oxopropanoate. beta-Alanine + 2-Oxoglutarate <=> 3-Oxopropanoate + L-Glutamate (R00908, EC 2.6.1.19). Catalysed by 4-aminobutyrate aminotransferase: PAF20_15390.
- Acetyl-CoA => Malonyl-CoA. ATP + Acetyl-CoA + HCO3- <=> ADP + Orthophosphate + Malonyl-CoA (R00742, EC 6.4.1.2). Catalysed by acetyl-CoA carboxylase, biotin carboxylase subunit: accC (PAF20_12450); acetyl-CoA carboxylase carboxyl transferase subunit alpha: PAF20_01690; acetyl-CoA carboxylase carboxyl transferase subunit beta: accD (PAF20_07905); acetyl-CoA carboxylase biotin carboxyl carrier protein: accB (PAF20_12445); acetyl-CoA/propionyl-CoA/long-chain acyl-CoA carboxylase, biotin carboxylase, biotin carboxyl carrier protein: PAF20_17210.
- (S)-Methylmalonate semialdehyde => Propanoyl-CoA. (S)-Methylmalonate semialdehyde + CoA + NAD+ <=> Propanoyl-CoA + CO2 + NADH + H+ (R00935, EC 1.2.1.27). Catalysed by malonate-semialdehyde dehydrogenase (acetylating) / methylmalonate-semialdehyde dehydrogenase: PAF20_11850.
- Succinate <=> Succinyl-CoA. ATP + Succinate + CoA <=> ADP + Orthophosphate + Succinyl-CoA (R00405, EC 6.2.1.5). Catalysed by succinyl-CoA synthetase alpha subunit: sucD (PAF20_03210); succinyl-CoA synthetase beta subunit: sucC (PAF20_03215).
- Hydroxyacetone => Propane-1,2-diol. Propane-1,2-diol + NAD+ <=> Hydroxyacetone + NADH + H+ (R10717, EC 1.1.1.6). Catalysed by glycerol dehydrogenase: PAF20_06830.
- (S)-Lactaldehyde <=> Methylglyoxal. (S)-Lactaldehyde + NAD+ <=> Methylglyoxal + NADH + H+ (R10715, EC 1.1.1.6). Catalysed by glycerol dehydrogenase: PAF20_06830.

Compounds on the reference map, across all species
Acetyl-CoA; Oxaloacetate; Succinate; Thiamin diphosphate; Malonyl-CoA; Succinyl-CoA; beta-Alanine; Propanoyl-CoA; 2-Oxobutanoate; Glycerone phosphate; Propanoate; (S)-Lactate; 3-Oxopropanoate; (S)-Lactaldehyde; Propanal; Acrylic acid; Methylglyoxal; Propane-1,2-diol; (S)-Methylmalonyl-CoA; Propynoate; Lactoyl-CoA; Propenoyl-CoA; 3-Hydroxypropanoate; (R)-Methylmalonyl-CoA; Methylmalonate; 2-Methylcitrate; beta-Alanyl-CoA; Propanoyl phosphate; (Z)-But-2-ene-1,2,3-tricarboxylate; (2S,3R)-3-Hydroxybutane-1,2,3-tricarboxylate; Hydroxyacetone; 3-Hydroxypropionyl-CoA; Propane-1-ol; Propionyladenylate; 2-Hydroxybutanoic acid; 3-Oxopropionyl-CoA; (S)-Methylmalonate semialdehyde; Enzyme N6-(lipoyl)lysine; Enzyme N6-(dihydrolipoyl)lysine; 2-(alpha-Hydroxypropyl)thiamine diphosphate; Enzyme N6-(S-propyldihydrolipoyl)lysine; 2-Methyl-trans-aconitate

This pathway is Propanoate metabolism - Paracoccus albus.
KEGG pathway pals00640
Class: Metabolism > Carbohydrate metabolism

Modules complete in this genome
- Methylcitrate cycle (M00982)

Related pathways
- Glycolysis / Gluconeogenesis; Citrate cycle (TCA cycle); Glycine, serine and threonine metabolism; Cysteine and methionine metabolism; Valine, leucine and isoleucine degradation; beta-Alanine metabolism; Pyruvate metabolism; C5-Branched dibasic acid metabolism; Pantothenate and CoA biosynthesis
